Sulfate assimilation in Talaromyces marneffei ATCC 18224

Class: Sulfur metabolism. Proteins placed by automatic annotation (unreviewed entries).

Member: sulfate adenylyltransferase (EC 2.7.7.4); adenylyl-sulfate kinase (EC 2.7.1.25). Genes: MET3 (PMAA_003530, B6QT02)
  sulfate + ATP + H(+) = adenosine 5'-phosphosulfate + diphosphate [RHEA:18133]
  adenosine 5'-phosphosulfate + ATP = 3'-phosphoadenylyl sulfate + ADP + H(+) [RHEA:24152]
